Glycolysis in Desulfitobacterium hafniense DCB-2

Class: Carbohydrate degradation. Proteins placed by automatic annotation (unreviewed entries).

Sub-pathway: D-glyceraldehyde 3-phosphate and glycerone phosphate from D-glucose
Step 3 of 4: diphosphate--fructose-6-phosphate 1-phosphotransferase (EC 2.7.1.90). Genes: pfp (Dhaf_2633, B8FVF0)
  beta-D-fructose 6-phosphate + diphosphate = beta-D-fructose 1,6-bisphosphate + phosphate + H(+) [RHEA:13613]
Step 3 of 4: 6-phosphofructokinase (EC 2.7.1.11). Genes: pfkA (Dhaf_2529, B8FUE2), pfkA (Dhaf_2995, B8FYU5)
  beta-D-fructose 6-phosphate + ATP = beta-D-fructose 1,6-bisphosphate + ADP + H(+) [RHEA:16109]

Sub-pathway: D-glyceraldehyde 3-phosphate from glycerone phosphate
Step 1 of 1: triose-phosphate isomerase (EC 5.3.1.1). Genes: Dhaf_2635 (B8FW49), tpiA (Dhaf_4717, B8FXW1)
  D-glyceraldehyde 3-phosphate = dihydroxyacetone phosphate [RHEA:18585]

Sub-pathway: pyruvate from D-glyceraldehyde 3-phosphate
Step 2 of 5: phosphoglycerate kinase (EC 2.7.2.3). Genes: pgk (Dhaf_4718, B8FXW2)
  (2R)-3-phosphoglycerate + ATP = (2R)-3-phospho-glyceroyl phosphate + ADP [RHEA:14801]
Step 3 of 5: phosphoglycerate mutase (2,3-diphosphoglycerate-dependent) (EC 5.4.2.11); phosphoglycerate mutase (2,3-diphosphoglycerate-independent) (EC 5.4.2.12). Genes: gpmI (Dhaf_4716, B8FXW0)
  (2R)-2-phosphoglycerate = (2R)-3-phosphoglycerate [RHEA:15901]
Step 4 of 5: phosphopyruvate hydratase (EC 4.2.1.11). Genes: eno (Dhaf_2072, B8FRX1), eno (Dhaf_4715, B8FXV9)
  (2R)-2-phosphoglycerate = phosphoenolpyruvate + H2O [RHEA:10164]
Step 5 of 5: pyruvate kinase (EC 2.7.1.40). Genes: Dhaf_2755 (B8FWG8)
  pyruvate + ATP = phosphoenolpyruvate + ADP + H(+) [RHEA:18157]
